A KEGG organism pathway
Organism: Luteimonas chenhongjianii (Prokaryotes > Bacteria > other Gammaproteobacteria > Luteimonas)
Genes are placed on KEGG's reference pathway by orthology. The organism may not use every step.
Only part of this genome's gene assignments is listed here.

## Reactions
Phenylpyruvate <=> L-Phenylalanine. L-Phenylalanine + 2-Oxoglutarate <=> Phenylpyruvate + L-Glutamate (R00694, EC 2.6.1.1, 2.6.1.57, 2.6.1.9). Catalysed by aspartate aminotransferase: CNR27_06355; histidinol-phosphate aminotransferase: CNR27_08115; aromatic-amino-acid transaminase: CNR27_02420.
Phenylpyruvate => 2-Hydroxyphenylacetate. Phenylpyruvate + Oxygen <=> 2-Hydroxyphenylacetate + CO2 (R01372, EC 1.13.11.27). Catalysed by 4-hydroxyphenylpyruvate dioxygenase: hppD (CNR27_15075).
L-Phenylalanine => L-Tyrosine. Tetrahydrobiopterin + L-Phenylalanine + Oxygen <=> Dihydrobiopterin + L-Tyrosine + H2O (R01795, EC 1.14.16.1). Catalysed by phenylalanine-4-hydroxylase: CNR27_02395.

The pathway described above: Phenylalanine metabolism - Luteimonas chenhongjianii
KEGG pathway lum00360
Class: Metabolism > Amino acid metabolism
